A KEGG organism pathway
Organism: Bos javanicus (banteng) (Eukaryotes > Animals > Mammals > Artiodactyla)
Derived from the reference map by orthology, which does not show that the pathway is active here.
Only part of this genome's gene assignments is listed here.

Interactions and regulation (reference wiring, genes placed by orthology)
* L-Glutamate activates GRM2/GRM3.
* GRM2/GRM3 activates GNAI2/GNAI3/GNAI1.
* GNAI2/GNAI3/GNAI1 inhibits ADCY5.
* ADCY5 activates 3',5'-Cyclic AMP.
* 3',5'-Cyclic AMP activates PRKACB/PRKACA.
* Dopamine activates DRD1 and DRD2.
* DRD2 activates GNAI2/GNAI3/GNAI1.
* DRD1 activates GNAS/133259478 [GNAS].
* GNAS/133259478 [GNAS] activates ADCY5.
* Cocaine (USP) inhibits SLC6A3.
* PRKACB/PRKACA activates CREB1 group (CREB1, ATF4, CREB3L1, CREB3L4, CREB3L2, CREB3L3, CREB3, CREB5, ATF6B).
* CREB1 group induces expression of PDYN and BDNF.
* RGS9 inhibits GNAI2/GNAI3/GNAI1.
* GRIN2A group (GRIN2A, GRIN2C, GRIN2D, GRIN3B) binds DLG4.
* The complex of JUN + FOSB induces expression of GRIA2, NFKB1/RELA and CDK5.
* CDK5 activates DLG4 by phosphorylation.

Genes
* MAOB (133243453): monoamine oxidase [K00274; EC 1.4.3.4]
* MAOA (133243454): monoamine oxidase [K00274; EC 1.4.3.4]
* TH (133241615): tyrosine 3-monooxygenase [K00501; EC 1.14.16.2]
* DDC (133245784): aromatic-L-amino-acid/L-tryptophan decarboxylase [K01593; EC 4.1.1.28, 4.1.1.105]
* CDK5 (133246654): cyclin-dependent kinase 5 [K02090; EC 2.7.11.22]
* NFKB1 (133249306): nuclear factor NF-kappa-B p105 subunit [K02580]
* DRD1 (133255563): dopamine receptor D1 [K04144]
* DRD2 (133261748): dopamine receptor D2 [K04145]
* PRKACB (133244383): protein kinase A [K04345; EC 2.7.11.11]
* PRKACA (133250541): protein kinase A [K04345; EC 2.7.11.11]
* BDNF (133226908): brain-derived neurotrophic factor [K04355]
* ATF4 (133248413): cyclic AMP-dependent transcription factor ATF-4 [K04374]
* JUN (133244514): transcription factor AP-1 [K04448]
* GRM2 (133235701): metabotropic glutamate receptor 2 [K04605]
* GRM3 (133245971): metabotropic glutamate receptor 3 [K04606]
* GNAI2 (133235379): guanine nucleotide-binding protein G(i) subunit alpha [K04630]
* GNAI3 (133244154): guanine nucleotide-binding protein G(i) subunit alpha [K04630]
* GNAI1 (133245990): guanine nucleotide-binding protein G(i) subunit alpha [K04630]
* GNAS (133259475): guanine nucleotide-binding protein G(s) subunit alpha [K04632]
* 133259478: guanine nucleotide-binding protein G(s) subunit alpha [K04632]
* RELA (133241457): transcription factor p65 [K04735]
* SLC6A3 (133233796): solute carrier family 6 (neurotransmitter transporter, dopamine) member 3 [K05036]
* GRIA2 (133228677): glutamate receptor 2 [K05198]
* GRIN2A (133238225): glutamate receptor ionotropic, NMDA 2A [K05209]
* GRIN2C (133232903): glutamate receptor ionotropic, NMDA 2C [K05211]
* GRIN2D (133230872): glutamate receptor ionotropic, NMDA 2D [K05212]
* GRIN3B (133251224): glutamate receptor ionotropic, NMDA 3B [K05214]
* CREB1 (133227791): cyclic AMP-responsive element-binding protein 1 [K05870]
* ADCY5 (133241582): adenylate cyclase 5 [K08045; EC 4.6.1.1]
* SLC18A2 (133239456): MFS transporter, DHA1 family, solute carrier family 18 (vesicular amine transporter), member A1/2 [K08155]
* SLC18A1 (133252852): MFS transporter, DHA1 family, solute carrier family 18 (vesicular amine transporter), member A1/2 [K08155]
* FOSB (133230781): protein FosB [K09029]
* CREB5 (133246201): cyclic AMP-responsive element-binding protein 5 [K09047]
* CREB3L1 (133227026): cyclic AMP-responsive element-binding protein 3 [K09048]
* CREB3L4 (133240447): cyclic AMP-responsive element-binding protein 3 [K09048]
* CREB3L2 (133246471): cyclic AMP-responsive element-binding protein 3 [K09048]
* CREB3L3 (133250867): cyclic AMP-responsive element-binding protein 3 [K09048]
* CREB3 (133253303): cyclic AMP-responsive element-binding protein 3 [K09048]
* ATF6B (133236476): cyclic AMP-dependent transcription factor ATF-6 beta [K09049]
* DLG4 (133232040): discs large protein 4 [K11828]
* RGS9 (133232977): regulator of G-protein signaling 9 [K13765]
* PDYN (133259368): proenkephalin B (prodynorphin) [K15840]

This pathway is Cocaine addiction - Bos javanicus (banteng).
KEGG pathway bjv05030
Class: Human Diseases > Substance dependence
